Organism: Solanum lycopersicum
Source: TomatoCyc table of 20230103 (computationally predicted pathway/genome database)

Steps:
1. a 2,3,4-saturated fatty acyl CoA + dioxygen => a (2E)-2-enoyl-CoA + hydrogen peroxide (EC 1.3.3.6)
   enzyme: acyl-CoA oxidase, encoded by Solyc04g054890.3, Solyc08g078400.3, Solyc10g008110.4, Solyc10g076600.2, Solyc10g085200.2
2. a (2E)-2-enoyl-CoA + H2O <=> a 2,3,4-saturated (3S)-3-hydroxyacyl-CoA (EC 4.2.1.17)
   enzyme: enoyl-CoA hydratase, encoded by Solyc01g066620.4, Solyc01g108790.3, Solyc05g032680.4, Solyc06g009160.4, Solyc07g019670.4, Solyc08g068390.3, Solyc12g007170.4, Solyc12g099440.3
3. a 2,3,4-saturated (3S)-3-hydroxyacyl-CoA + NAD+ <=> a 2,3,4-saturated 3-oxoacyl-CoA + NADH + H+ (EC 1.1.1.35)
   no enzyme is linked to this step in the database
4. a 2,3,4-saturated 3-oxoacyl-CoA + H2O => a 3-oxoacid + H+ + coenzyme A (EC 3.1.2.-)
   enzyme: 3-oxoacyl-CoA hydrolase, encoded by MKS2
   enzyme: enzyme, encoded by Solyc12g019490.2, Solyc09g042750.3, Solyc09g005390.3, Solyc06g076690.4, Solyc06g076680.5, Solyc01g094550.3, Solyc01g094530.4, Solyc01g091570.3, Solyc01g091560.2, Solyc01g091550.3
5. a 3-oxoacid + H+ => a methyl ketone + CO2 (EC 4.1.1; spontaneous)
   enzyme: 3-oxoacid decarboxylase, encoded by Solyc01g108680.5, Solyc01g108730.3, Solyc01g108740.3, Solyc01g108750.3, Solyc01g108770.1, Solyc01g108775.2, Solyc01g108780.4, Solyc01g108810.3, Solyc01g108820.1, Solyc01g108830.3, Solyc01g108835.1, Solyc02g089060.3, Solyc03g044790.3, Solyc03g044810.2, Solyc03g044820.4, Solyc07g054900.2, Solyc07g054910.3, Solyc09g014970.5
6. a fatty acid + coenzyme A + ATP => an acyl-CoA + AMP + diphosphate (EC 6.2.1.2)
   no enzyme is linked to this step in the database

Genes (42): Solyc04g054890, Acx1B, Solyc10g008110, Solyc10g076600, Solyc10g085200, Solyc01g066620, Solyc01g108790, Solyc05g032680, Solyc06g009160, Solyc07g019670, Solyc08g068390, Solyc12g007170, Solyc12g099440, MKS2, Solyc12g019490, Solyc09g042750, Solyc09g005390, Solyc06g076690, Solyc06g076680, Solyc01g094550, Solyc01g094530, Solyc01g091570, Solyc01g091560, Solyc01g091550, Solyc01g108680, Solyc01g108730, Solyc01g108740, Solyc01g108750, Solyc01g108770, Solyc01g108775, MKS1a, MKS1b, Solyc01g108820, Solyc01g108830, Solyc01g108835, Solyc02g089060, Solyc03g044790, Solyc03g044810, Solyc03g044820, Solyc07g054900, Solyc07g054910, Solyc09g014970

Pathway name: methyl ketone biosynthesis (engineered)

Identifier: PWY-7007
Pathway class: Generation of Precursor Metabolites and Energy
Expected taxonomic range: Eukaryota; Bacteria
References: PMID 22038610, 22028610, 14560395, 20605911

Summary (from the reference record of this pathway):
Background 2-tridecanone is an aliphatic methyl ketone that is naturally occurring in plants, where it can play a role as both a pheromone and insecticide [PMID 14560395]. The methyl ketone biosynthetic pathway was characterized in tomato plants, specifically Solanum habrochaites, from which two key genes ShMKS1 and ShMKS2 were identified that were required for methyl ketone synthesis from fatty acid intermediates [PMID 20605911]. ShMKS1 is purported to hydrolyze a β-ketoacyl ACP to generate a β-keto acid, and ShMKS2 may decarboxylate the β-keto acid to a methyl ketone, see2-tridecanone biosynthesis. Being a reduced aliphatic compound, methyl ketones may have relevance as a biofuel, and recently E. coli has been metabolically engineered to overproduce methyl ketones with application to biofuel production [PMID 22038610]. About this Pathway To successfully create this synthetic pathway akin to a truncated form of the fatty acid β-oxidation I pathway in E. coli, two key genes of this pathway, fadE and fadA were deleted. The reaction catalyzed by fadE was reconstituted by cloning the gene for acyl-CoA oxidase from Micrococcus luteus. This was done to replace membrane associated fadE with a highly soluble enzyme and Micrococcus luteus acyl-Co oxidase has homology to a high activity acyl coA oxidase from Arthrobacter ureafaciens. The fadA gene was knocked out to push the pathway towards β-keto acid production. The genes fadB and fadM were overexpressed to optimize methyl ketone biosynthesis.
